Pathway: Toll-like receptor signaling pathway - Trichoderma atroviride
KEGG pathway tatv04620
Organism: Trichoderma atroviride (Eukaryotes > Fungi > Ascomycetes > Sordariomycetes)
Genes are placed on KEGG's reference pathway by orthology. The organism may not use every step.
Class: Organismal Systems > Immune system

Specific families of pattern recognition receptors are responsible for detecting microbial pathogens and generating innate immune responses. Toll-like receptors (TLRs) are membrane-bound receptors identified as homologs of Toll in Drosophila. Mammalian TLRs are expressed on innate immune cells, such as macrophages and dendritic cells, and respond to the membrane components of Gram-positive or Gram-negative bacteria. Pathogen recognition by TLRs provokes rapid activation of innate immunity by inducing production of proinflammatory cytokines and upregulation of costimulatory molecules. TLR signaling pathways are separated into two groups: a MyD88-dependent pathway that leads to the production of proinflammatory cytokines with quick activation of NF-{kappa}B and MAPK, and a MyD88-independent pathway associated with the induction of IFN-beta and IFN-inducible genes, and maturation of dendritic cells with slow activation of NF-{kappa}B and MAPK.

[Genes]
* TrAtP1_008078 (25776041): (RefSeq) uncharacterized protein [K04371; EC 2.7.11.24]
* TrAtP1_001953 (25781846): Ras-related C3 botulinum toxin substrate 1 [K04392]
* TrAtP1_001357 (25781953): (RefSeq) uncharacterized protein [K04441; EC 2.7.11.24]
